Glycolysis in Kushneria marisflavi

Class: Carbohydrate degradation. Proteins placed by automatic annotation (unreviewed entries).

Sub-pathway: D-glyceraldehyde 3-phosphate and glycerone phosphate from D-glucose
Step 2 of 4: glucose-6-phosphate isomerase (EC 5.3.1.9). Genes: pgi (B9H00_14015, A0A240USF0)
  alpha-D-glucose 6-phosphate = beta-D-fructose 6-phosphate [RHEA:11816]
Step 3 of 4: diphosphate--fructose-6-phosphate 1-phosphotransferase (EC 2.7.1.90). Genes: pfp (B9H00_01310, A0A240UK66)
  beta-D-fructose 6-phosphate + diphosphate = beta-D-fructose 1,6-bisphosphate + phosphate + H(+) [RHEA:13613]

Sub-pathway: D-glyceraldehyde 3-phosphate from glycerone phosphate
Step 1 of 1: triose-phosphate isomerase (EC 5.3.1.1). Genes: tpiA (B9H00_11215, A0A240UR16), B9H00_10760 (A0A240UR17)
  D-glyceraldehyde 3-phosphate = dihydroxyacetone phosphate [RHEA:18585]

Sub-pathway: pyruvate from D-glyceraldehyde 3-phosphate
Step 2 of 5: phosphoglycerate kinase (EC 2.7.2.3). Genes: pgk (B9H00_10745, A0A240UR21)
  (2R)-3-phosphoglycerate + ATP = (2R)-3-phospho-glyceroyl phosphate + ADP [RHEA:14801]
Step 3 of 5: phosphoglycerate mutase (2,3-diphosphoglycerate-dependent) (EC 5.4.2.11); phosphoglycerate mutase (2,3-diphosphoglycerate-independent) (EC 5.4.2.12). Genes: gpmI (B9H00_07980, A0A240UUE8)
  (2R)-2-phosphoglycerate = (2R)-3-phosphoglycerate [RHEA:15901]
Step 4 of 5: phosphopyruvate hydratase (EC 4.2.1.11). Genes: eno (B9H00_03875, A0A240ULD2)
  (2R)-2-phosphoglycerate = phosphoenolpyruvate + H2O [RHEA:10164]
Step 5 of 5: pyruvate kinase (EC 2.7.1.40). Genes: B9H00_01205 (A0A240ULF6)
  pyruvate + ATP = phosphoenolpyruvate + ADP + H(+) [RHEA:18157]
